# Non-homologous end-joining - Cupriavidus taiwanensis
KEGG pathway cti03450
Organism: Cupriavidus taiwanensis (Prokaryotes > Bacteria > Betaproteobacteria > Cupriavidus)
The steps and any description are KEGG's general ones. This genome's genes are matched to them by orthology.
Class: Genetic Information Processing > Replication and repair

Nonhomologous end joining (NHEJ) eliminates DNA double-strand breaks (DSBs) by direct ligation. NHEJ involves binding of the KU heterodimer to double-stranded DNA ends, recruitment of DNA-PKcs (MRX complex in yeast), processing of ends, and recruitment of the DNA ligase IV (LIG4)-XRCC4 complex, which brings about ligation. A recent study shows that bacteria accomplish NHEJ using just two proteins (Ku and DNA ligase), whereas eukaryotes require many factors. NHEJ repairs DSBs at all stages of the cell cycle, bringing about the ligation of two DNA DSBs without the need for sequence homology, and so is error-prone.

Genes
  RALTA_B0289: Putative Ku domain containing protein [K10979]
  RALTA_B2123: ATP-dependent DNA helicase, Ku domain [K10979]
  pRALTA_0093: ATP dependent DNA ligase [K01971; EC 6.5.1.1]
  RALTA_B2120: ATP dependent DNA ligase [K01971; EC 6.5.1.1]
  RALTA_B0290: Putative ATP dependent DNA ligase, eukaryotic type primase C-term domain [K01971; EC 6.5.1.1]
